MapMan bin: Amino acid metabolism > degradation > gamma-aminobutyrate (GABA) > gamma-hydroxybutyrate formation
Species: Oropetium thomaeum
Database: MapMan bin assignment (PLAZA 5.0)
Identifier: 4.2.2.3
Parent bin: Amino acid metabolism > degradation > gamma-aminobutyrate (GABA)
Child terms with annotated genes: Amino acid metabolism > degradation > gamma-aminobutyrate (GABA) > gamma-hydroxybutyrate formation > bifunctional gamma-hydroxybutyrate dehydrogenase and glyoxylate reductase (2)

Amino acid metabolism > degradation > gamma-aminobutyrate (GABA) > gamma-hydroxybutyrate formation > bifunctional gamma-hydroxybutyrate dehydrogenase and glyoxylate reductase (2):
Ot_Chr1_g02486, Ot_Chr3_g23986
